Organism: Nonomuraea jabiensis. Proteins placed by automatic annotation (unreviewed entries).

Sub-pathway: N-formimidoyl-L-glutamate from L-histidine
Step 1 of 3: histidine ammonia-lyase (EC 4.3.1.3). Genes: HD596_010940 (A0A7W9LHQ6)
  L-histidine = trans-urocanate + NH4(+) [RHEA:21232]
Step 2 of 3: urocanate hydratase (EC 4.2.1.49). Genes: hutU (HD596_004723, A0A7W9G6D6)
  4-imidazolone-5-propanoate = trans-urocanate + H2O [RHEA:13101]
Step 3 of 3: imidazolonepropionase (EC 3.5.2.7). Genes: hutI (HD596_004731, A0A7W9G673)
  4-imidazolone-5-propanoate + H2O = N-formimidoyl-L-glutamate [RHEA:23660]

Pathway: L-histidine degradation into L-glutamate (amino-acid degradation) in Nonomuraea jabiensis.
